Organism: Novispirillum itersonii. Proteins placed by automatic annotation (unreviewed entries).

Sub-pathway: 2-oxobutanoate from pyruvate
Step 1 of 3: (R)-citramalate synthase (EC 2.3.3.21). Genes: FHS48_002573 (A0A7W9ZHG1)
  pyruvate + acetyl-CoA + H2O = (3R)-citramalate + CoA + H(+) [RHEA:19045]

Sub-pathway: L-isoleucine from 2-oxobutanoate
Step 1 of 4: acetolactate synthase (EC 2.2.1.6). Genes: FHS48_000933 (A0A7W9ZDI7), FHS48_000934 (A0A7W9ZF83)
  2 pyruvate + H(+) = (2S)-2-acetolactate + CO2 [RHEA:25249]
Step 2 of 4: ketol-acid reductoisomerase (NADP(+)) (EC 1.1.1.86); ketol-acid reductoisomerase [NAD(P)(+)] (EC 1.1.1.383). Genes: ilvC (FHS48_000935, A0A7W9ZE87)
  (2R)-2,3-dihydroxy-3-methylbutanoate + NADP(+) = (2S)-2-acetolactate + NADPH + H(+) [RHEA:22068]
  (2R,3R)-2,3-dihydroxy-3-methylpentanoate + NADP(+) = (S)-2-ethyl-2-hydroxy-3-oxobutanoate + NADPH + H(+) [RHEA:13493]
Step 3 of 4: dihydroxy-acid dehydratase (EC 4.2.1.9). Genes: ilvD (FHS48_001993, A0A7W9ZFK6)
  (2R)-2,3-dihydroxy-3-methylbutanoate = 3-methyl-2-oxobutanoate + H2O [RHEA:24809]
  (2R,3R)-2,3-dihydroxy-3-methylpentanoate = (S)-3-methyl-2-oxopentanoate + H2O [RHEA:27694]
Step 4 of 4: branched-chain-amino-acid transaminase (EC 2.6.1.42). Genes: FHS48_003937 (A0A7W9ZJ63)
  L-isoleucine + 2-oxoglutarate = (S)-3-methyl-2-oxopentanoate + L-glutamate [RHEA:24801]
  L-leucine + 2-oxoglutarate = 4-methyl-2-oxopentanoate + L-glutamate [RHEA:18321]
  L-valine + 2-oxoglutarate = 3-methyl-2-oxobutanoate + L-glutamate [RHEA:24813]
Step 4 of 4: branched-chain-amino-acid transaminase (EC 2.6.1.42). Genes: ilvE (FHS48_000584, A0A7W9ZDI6)
  L-isoleucine + 2-oxoglutarate = (S)-3-methyl-2-oxopentanoate + L-glutamate [RHEA:24801]
  L-valine + 2-oxoglutarate = 3-methyl-2-oxobutanoate + L-glutamate [RHEA:24813]
  L-leucine + 2-oxoglutarate = 4-methyl-2-oxopentanoate + L-glutamate [RHEA:18321]

Pathway: L-isoleucine biosynthesis (amino-acid biosynthesis) in Novispirillum itersonii.
